2-deoxy-D-ribose 1-phosphate degradation in Anaeromicropila populeti

Class: Carbohydrate degradation. Proteins placed by automatic annotation (unreviewed entries).

Sub-pathway: D-glyceraldehyde 3-phosphate and acetaldehyde from 2-deoxy-alpha-D-ribose 1-phosphate
Step 2 of 2: deoxyribose-phosphate aldolase (EC 4.1.2.4). Genes: deoC (SAMN05661086_00547, A0A1I6I8M7)
  2-deoxy-D-ribose 5-phosphate = D-glyceraldehyde 3-phosphate + acetaldehyde [RHEA:12821]
